MapMan bin: Cytoskeleton organisation > microfilament network > myosin microfilament-based motor protein activities > class VIII myosin
Species: Malus domestica
Database: MapMan bin assignment (PLAZA 5.0)
Identifier: 20.2.4.2
Parent bin: Cytoskeleton organisation > microfilament network > myosin microfilament-based motor protein activities

Genes assigned to this bin (4):
- MD13G1003300
- MD16G1004100
- MD11G1237000
- MD03G1219000
